Protein lipoylation via endogenous pathway in Falsiruegeria mediterranea M17

Class: Protein modification. Proteins placed by automatic annotation (unreviewed entries).

Sub-pathway: protein N(6)-(lipoyl)lysine from octanoyl-[acyl-carrier-protein]
Step 1 of 2: lipoyl(octanoyl) transferase (EC 2.3.1.181). Genes: lipB (TRM7615_00916, A0A2R8C4T8)
  octanoyl-[ACP] + L-lysyl-[protein] = N(6)-octanoyl-L-lysyl-[protein] + holo-[ACP] + H(+) [RHEA:17665]
Step 2 of 2: lipoyl synthase (EC 2.8.1.8). Genes: lipA_1 (TRM7615_01496, A0A2R8C6D3), lipA_2 (TRM7615_03321, A0A2R8CBN3)
  [[Fe-S] cluster scaffold protein carrying a second [4Fe-4S](2+) cluster] + N(6)-octanoyl-L-lysyl-[protein] + 2 oxidized [2Fe-2S]-[ferredoxin] + 2 S-adenosyl-L-methionine + 4 H(+) = [[Fe-S] cluster scaffold protein] + N(6)-[(R)-dihydrolipoyl]-L-lysyl-[protein] + 4 Fe(3+) + 2 hydrogen sulfide + 2 5'-deoxyadenosine + 2 L-methionine + 2 reduced [2Fe-2S]-[ferredoxin] [RHEA:16585]
